Response to cold temperature

Organism: Oryza glaberrima
Source: Plant Reactome R-OGL-8879007; GO: response to cold (GO:0009409)

Inferred computationally, by protein orthology, from the curated rice pathway; names of forms and residue numbers follow that pathway's proteins.

Part of: Responses to stimuli: abiotic stimuli and stresses

Steps (the source gives no order; links and order are inferred where one step's product is used by another):

(1) expression of ICE1 homolog
Outputs: ORGLA01G0363500
Compartment: nucleoplasm
Next: step 5, step 3, step 2

(2) ubiquitinylation of ICE1 mediated by HOS1 homolog
Equation: ORGLA01G0363500 => ORGLA01G0363500
Compartment: nucleoplasm
Catalyst: ORGLA03G0303200, ubiquitin protein ligase activity
Next: step 5, step 3

(3) expression of MYB15 homolog
Outputs: LOC127764459
Compartment: nucleoplasm
Negative regulators: ORGLA01G0363500
Next: step 5

(4) expression of ZAT12 homolog
Outputs: LOC127758092
Compartment: nucleoplasm
Next: step 5

(5) expression of CBF1 homolog
Outputs: CBF1 homolog (LOC127771293)
Compartment: nucleoplasm
Positive regulators: ORGLA01G0363500
Negative regulators: LOC127764459 | LOC127758092
Next: step 8, step 6

(6) expression of RAP2-1 homolog
Outputs: LOC127775633
Compartment: nucleoplasm
Positive regulators: CBF1 homolog (LOC127771293)

(7) expression of LOS2 homolog
Outputs: LOS2 homolog
Compartment: nucleoplasm
Where:
  LOS2 homolog = any of LOS2 homolog (ORGLA10G0028300), ORGLA06G0023200
Next: step 8

(8) expression of ZAT10 homolog
Outputs: LOC127757742
Compartment: nucleoplasm
Negative regulators: CBF1 homolog (LOC127771293) | LOS2 homolog

(9) expression of CTB1
Outputs: LOC127771533
Compartment: nucleoplasm

(10) expression of HVA1 homolog
Outputs: HVA1 homolog (LOC127772902)
Compartment: vacuolar lumen

Participating genes (11): LOC127757742, LOC127758092, LOC127764459, LOC127771293, LOC127771533, LOC127772902, LOC127775633, ORGLA01G0363500, ORGLA03G0303200, ORGLA06G0023200, ORGLA10G0028300